A KEGG organism pathway
Organism: Staphylococcus sp. AntiMn-1 (Prokaryotes > Bacteria > Bacilli > Staphylococcus)
The steps and any description are KEGG's general ones. This genome's genes are matched to them by orthology.
Only part of this genome's gene assignments is listed here.

[Reaction sequence 1]
(1) Acetyl-CoA <=> Acetyl phosphate. Acetyl-CoA + Orthophosphate <=> CoA + Acetyl phosphate (R00230, EC 2.3.1.8). Catalysed by phosphate acetyltransferase: AOB58_1341.
(2) Acetyl phosphate <=> Acetate. ATP + Acetate <=> ADP + Acetyl phosphate (R00315, EC 2.7.2.1). Catalysed by acetate kinase: AOB58_235.

[Further reactions]
L-Glutamate => 2-Oxoglutarate. L-Glutamate + NAD+ + H2O <=> 2-Oxoglutarate + Ammonia + NADH + H+ (R00243, EC 1.4.1.2). Catalysed by glutamate dehydrogenase: AOB58_1034.
Taurine => 5-L-Glutamyl-taurine. (5-L-Glutamyl)-peptide + Taurine <=> Peptide + 5-L-Glutamyl-taurine (R01687, EC 2.3.2.2). Catalysed by gamma-glutamyltranspeptidase / glutathione hydrolase: AOB58_2213.
L-Alanine <=> Pyruvate. L-Alanine + NAD+ + H2O <=> Pyruvate + Ammonia + NADH + H+ (R00396, EC 1.4.1.1). Catalysed by alanine dehydrogenase: AOB58_238.

Name of this pathway: Taurine and hypotaurine metabolism - Staphylococcus sp. AntiMn-1
KEGG pathway stap00430
Class: Metabolism > Metabolism of other amino acids

[Modules complete in this genome]
Phosphate acetyltransferase-acetate kinase pathway, acetyl-CoA => acetate (M00579)
